Organism: Arabidopsis thaliana
Source: MapMan bin assignment (PLAZA 5.0)

Genes assigned to this bin (1):
- HCT (hydroxycinnamoyl-CoA shikimate/quinate hydroxycinnamoyl transferase)

MapMan bin: Cell wall organisation > lignin > monolignol biosynthesis > hydroxycinnamoyl-CoA:quinate/shikimate O-hydroxycinnamoyltransferase (HCT)
Identifier: 21.6.1.1
Parent bin: Cell wall organisation > lignin > monolignol biosynthesis
